Organism: Quercus suber

Inferred computationally, by protein orthology, from the curated rice pathway; names of forms and residue numbers follow that pathway's proteins.

Steps in order:

Step 1. L-Glu converts to NAcGlu
L-Glu + Ac-CoA => NAcGlu + CoA-SH
Compartment: plastid stroma
Catalysed by: gene-CFP56_63858, L-glutamate N-acetyltransferase activity, acting on acetyl-CoA as donor (EC 2.3.1.1)
Where:
  L-Glu = L-glutamate(1-)
  Ac-CoA = acetyl-CoA(4-)
  NAcGlu = N-acetyl-L-glutamic acid
  CoA-SH = coenzyme A(4-)
Leads to: step 2

Step 2. Conversion of NAcGlu to N-acetylglutamyl phosphate
NAcGlu + ATP => N-acetylglutamyl-phosphate + ADP
Compartment: plastid stroma
Catalysed by: gene-CFP56_45498, acetylglutamate kinase activity (EC 2.7.2.8)
Where:
  N-acetylglutamyl-phosphate = N-acetyl-L-gamma-glutamyl phosphate
Leads to: step 3

Step 3. Conversion of N-acetylglutamyl phosphate to N-acetyl-L-glutamate-5-semialdehyde
N-acetylglutamyl-phosphate + NADPH => N-acetyl-L-glutamate 5-semialdehyde + NADP+ + Pi
Compartment: plastid stroma
Catalysed by: gene-CFP56_58077, N-acetyl-gamma-glutamyl-phosphate reductase (NADP+) activity (EC 1.2.1.38)
Where:
  N-acetyl-L-glutamate 5-semialdehyde = 2-acetamido-5-oxopentanoic acid
Leads to: step 4

Step 4. Conversion of L-Glu to N-acetyl-L-ornithine
L-Glu + N-acetyl-L-glutamate 5-semialdehyde => N-acetyl-L-ornithine + 2OG
Compartment: plastid stroma
Catalysed by: Homologues of acetylornithine transaminase, aspartate-semialdehyde dehydrogenase (NADP+) activity (EC 1.2.1.11)
Where:
  N-acetyl-L-ornithine = N(2)-acetyl-L-ornithine
  2OG = 2-oxoglutarate(2-)
  Homologues of acetylornithine transaminase = any of gene-CFP56_61678, LOC112004508, gene-CFP56_50641
Leads to: step 5
Leads on, in another pathway, to: Synthesis of L-Ornithine catalyzed by acetyltransferase

Step 5. Synthesis of L-Ornithine catalyzed by deacetylase
N-acetyl-L-ornithine + H2O => L-Orn + CH3COO-
Compartment: plastid stroma
Catalysed by: gene-CFP56_58677, acetylornithine deacetylase activity (EC 3.5.1.16)
Where:
  L-Orn = L-ornithinium(1+)
  CH3COO- = acetic acid

Genes (7): LOC112004508, gene-CFP56_45498, gene-CFP56_50641, gene-CFP56_58077, gene-CFP56_58677, gene-CFP56_61678, gene-CFP56_63858

Name of the pathway: Ornithine biosynthesis
Plant Reactome R-QSU-1119539; GO: L-ornithine biosynthetic process (GO:0006592)

Parent pathway: Amino acid biosynthesis